Alanine and Aspartate Metabolism in Natronincola peptidivorans DSM 18979
Subsystem of EMBL GEMs Natronincola peptidivorans DSM 18979, a genome-scale metabolic model of Natronincola peptidivorans DSM 18979. It holds 8 reactions and 14 genes.
The model file names no subsystems; reactions are grouped by the subsystem or pathway that their identifiers have in BiGG, VMH, KEGG or MetaCyc, so a group may be only a fragment of its pathway.

1. Alanine racemase, EC 5.1.1.1
   L-Alanine <=> D-Alanine  (cytosol)
   Genes: WP_090440992.1

2. L-alanine transaminase, EC 2.6.1.2
   2-Oxoglutarate + L-Alanine <=> L-Glutamate + Pyruvate  (cytosol)
   Genes: WP_090438166.1

3. Aspartate transaminase, EC 2.6.1.1
   2-Oxoglutarate + L-Aspartate <=> L-Glutamate + Oxaloacetate  (cytosol)
   Genes: WP_090437663.1 or WP_090438166.1 or WP_090438918.1 or WP_090439569.1 or WP_090441553.1 or WP_090443567.1 or WP_090446953.1

4. E L-alanine-alpha-keto acid aminotransferase, EC 2.6.1.12
   L-Alanine + Oxaloacetate <=> L-Aspartate + Pyruvate  (cytosol)
   Genes: WP_090446953.1

5. Asparagine synthase (glutamine-hydrolysing), EC 6.3.5.4
   L-Aspartate + ATP + L-Glutamine + H2O => AMP + L-Asparagine + L-Glutamate + H+ + Diphosphate  (cytosol)
   Genes: WP_090440192.1 or WP_090441893.1 or WP_090445917.1

6. L-asparaginase, EC 3.5.1.38
   L-Asparagine + H2O => L-Aspartate + Ammonium  (cytosol)
   Genes: WP_090438854.1

7. Asparagine synthetase, EC 6.3.1.1
   L-Aspartate + ATP + Ammonium => AMP + L-Asparagine + H+ + Diphosphate  (cytosol)
   Genes: WP_090446743.1

8. L-aspartase, EC 4.3.1.1
   L-Aspartate => Fumarate + Ammonium  (cytosol)
   Genes: WP_090441013.1

Genes: WP_090440992.1, WP_090438166.1, WP_090438854.1, WP_090440192.1, WP_090441893.1, WP_090445917.1, WP_090446743.1, WP_090441013.1, WP_090437663.1, WP_090438918.1, WP_090439569.1, WP_090441553.1, WP_090443567.1, WP_090446953.1